A KEGG organism pathway
Organism: Bacillus infantis (Prokaryotes > Bacteria > Bacilli > Bacillus)
Derived from the reference map by orthology, which does not show that the pathway is active here.

[Reaction sequence 1]
1) beta-D-Glucose 6-phosphate => D-Glucono-1,5-lactone 6-phosphate. beta-D-Glucose 6-phosphate + NADP+ <=> D-Glucono-1,5-lactone 6-phosphate + NADPH + H+ (R02736, EC 1.1.1.363, 1.1.1.49). Catalysed by glucose-6-phosphate 1-dehydrogenase: N288_17625. Alternatively: beta-D-Glucose 6-phosphate + NAD+ <=> D-Glucono-1,5-lactone 6-phosphate + NADH + H+ (R10907, EC 1.1.1.363). Catalysed by glucose-6-phosphate 1-dehydrogenase: N288_17625.
2) D-Glucono-1,5-lactone 6-phosphate => 6-Phospho-D-gluconate. D-Glucono-1,5-lactone 6-phosphate + H2O <=> 6-Phospho-D-gluconate (R02035, EC 3.1.1.31). Catalysed by 6-phosphogluconolactonase: N288_01165.
3) 6-Phospho-D-gluconate => D-Ribulose 5-phosphate. 6-Phospho-D-gluconate + NADP+ <=> D-Ribulose 5-phosphate + CO2 + NADPH + H+ (R01528, EC 1.1.1.44). Catalysed by 6-phosphogluconate dehydrogenase: N288_17630, N288_06145. Alternatively: 6-Phospho-D-gluconate + NAD+ <=> D-Ribulose 5-phosphate + CO2 + NADH + H+ (R10221, EC 1.1.1.343). Catalysed by 6-phosphogluconate dehydrogenase: N288_17630, N288_06145.
4) D-Ribulose 5-phosphate <=> D-Xylulose 5-phosphate (R01529, EC 5.1.3.1). Catalysed by ribulose-phosphate 3-epimerase: N288_09445.
5) From the product of step 3: D-Ribulose 5-phosphate <=> D-Ribose 5-phosphate. D-Ribose 5-phosphate <=> D-Ribulose 5-phosphate (R01056, EC 5.3.1.6). Catalysed by ribose 5-phosphate isomerase B: N288_23780, N288_22975.
6) D-Ribose 5-phosphate + D-Xylulose 5-phosphate <=> Sedoheptulose 7-phosphate + D-Glyceraldehyde 3-phosphate. Sedoheptulose 7-phosphate + D-Glyceraldehyde 3-phosphate <=> D-Ribose 5-phosphate + D-Xylulose 5-phosphate (R01641, EC 2.2.1.1). Catalysed by transketolase: N288_10355.
7) Sedoheptulose 7-phosphate + D-Glyceraldehyde 3-phosphate <=> D-Erythrose 4-phosphate + D-Fructose 6-phosphate (R08575, EC 2.2.1.2). Catalysed by transaldolase: N288_23885.
8) D-Erythrose 4-phosphate + D-Xylulose 5-phosphate <=> D-Fructose 6-phosphate + D-Glyceraldehyde 3-phosphate. D-Fructose 6-phosphate + D-Glyceraldehyde 3-phosphate <=> D-Erythrose 4-phosphate + D-Xylulose 5-phosphate (R01067, EC 2.2.1.1). Catalysed by transketolase: N288_10355.
9) D-Fructose 6-phosphate <=> alpha-D-Glucose 6-phosphate. alpha-D-Glucose 6-phosphate <=> D-Fructose 6-phosphate (R13199, EC 5.3.1.9). Catalysed by glucose-6-phosphate isomerase: pgi (N288_20660).
10) alpha-D-Glucose 6-phosphate <=> beta-D-Glucose 6-phosphate (R02739, EC 5.3.1.9). Catalysed by glucose-6-phosphate isomerase: pgi.

[Reaction sequence 2]
1) D-Ribulose 5-phosphate + Formaldehyde <=> D-arabino-Hex-3-ulose 6-phosphate (R05338, EC 4.1.2.43). Catalysed by 3-hexulose-6-phosphate synthase: N288_22430, N288_21395.
2) D-arabino-Hex-3-ulose 6-phosphate <=> D-Fructose 6-phosphate (R05339, EC 5.3.1.27). Catalysed by 6-phospho-3-hexuloisomerase: N288_22475, N288_21400.
3) D-Fructose 6-phosphate => D-Fructose 1,6-bisphosphate. ATP + D-Fructose 6-phosphate <=> ADP + D-Fructose 1,6-bisphosphate (R00756, EC 2.7.1.11). Catalysed by 6-phosphofructokinase 1: N288_19640.
4) D-Fructose 1,6-bisphosphate <=> D-Glyceraldehyde 3-phosphate. D-Fructose 1,6-bisphosphate <=> Glycerone phosphate + D-Glyceraldehyde 3-phosphate (R01068, EC 4.1.2.13). Catalysed by fructose-bisphosphate aldolase, class II: N288_23890.

[Further reactions]
- 2-Dehydro-3-deoxy-6-phospho-D-gluconate <=> D-Glyceraldehyde 3-phosphate + Pyruvate (R05605, EC 4.1.2.14). Catalysed by 2-dehydro-3-deoxyphosphogluconate aldolase / (4S)-4-hydroxy-2-oxoglutarate aldolase: N288_10795, N288_24880, N288_22445.
- D-Ribose 5-phosphate <=> 5-Phospho-alpha-D-ribose 1-diphosphate. ATP + D-Ribose 5-phosphate <=> AMP + 5-Phospho-alpha-D-ribose 1-diphosphate (R01049, EC 2.7.6.1). Catalysed by ribose-phosphate pyrophosphokinase: N288_00335.
- 2-Dehydro-3-deoxy-D-gluconate => 2-Dehydro-3-deoxy-6-phospho-D-gluconate. ATP + 2-Dehydro-3-deoxy-D-gluconate <=> ADP + 2-Dehydro-3-deoxy-6-phospho-D-gluconate (R01541, EC 2.7.1.45). Catalysed by 2-dehydro-3-deoxygluconokinase: N288_10800, N288_24875, N288_22480.
- D-Fructose 1,6-bisphosphate => D-Fructose 6-phosphate. D-Fructose 1,6-bisphosphate + H2O <=> D-Fructose 6-phosphate + Orthophosphate (R00762, EC 3.1.3.11). Catalysed by fructose-1,6-bisphosphatase II: glpX (N288_23875).
- alpha-D-Glucose 6-phosphate <=> beta-D-Fructose 6-phosphate (R02740, EC 5.3.1.9). Catalysed by glucose-6-phosphate isomerase: pgi.
- D-Gluconic acid => 6-Phospho-D-gluconate. ATP + D-Gluconic acid <=> ADP + 6-Phospho-D-gluconate (R01737, EC 2.7.1.12). Catalysed by gluconokinase: N288_06165.
- D-Gluconic acid => 2-Keto-D-gluconic acid. D-Gluconic acid + FAD <=> 2-Keto-D-gluconic acid + FADH2 (R01741, EC 1.1.99.3). Catalysed by gluconate 2-dehydrogenase alpha chain: N288_03430; gluconate 2-dehydrogenase gamma chain: N288_03435.
- alpha-D-Ribose 1-phosphate <=> D-Ribose 5-phosphate (R01057, EC 5.4.2.2, 5.4.2.7). Catalysed by phosphoglucomutase: N288_06225; phosphopentomutase: N288_17455.
- beta-D-Glucose <=> D-Glucono-1,5-lactone. beta-D-Glucose + NAD+ <=> D-Glucono-1,5-lactone + NADH + H+ (R01520, EC 1.1.1.47). Catalysed by glucose 1-dehydrogenase: N288_13380.
- beta-D-Glucose <=> D-Glucono-1,5-lactone. beta-D-Glucose + NADP+ <=> D-Glucono-1,5-lactone + NADPH + H+ (R01521, EC 1.1.1.47). Catalysed by glucose 1-dehydrogenase: N288_13380.
- 2-Deoxy-D-ribose 1-phosphate <=> 2-Deoxy-D-ribose 5-phosphate (R02749, EC 5.4.2.7). Catalysed by phosphopentomutase: N288_17455.
- 2-Deoxy-D-ribose 5-phosphate <=> D-Glyceraldehyde 3-phosphate. 2-Deoxy-D-ribose 5-phosphate <=> D-Glyceraldehyde 3-phosphate + Acetaldehyde (R01066, EC 4.1.2.4). Catalysed by deoxyribose-phosphate aldolase: N288_18460.

This pathway is Pentose phosphate pathway - Bacillus infantis.
KEGG pathway bif00030
Class: Metabolism > Carbohydrate metabolism

[Modules complete in this genome]
- Formaldehyde assimilation, ribulose monophosphate pathway (M00345)
- Pentose phosphate pathway (Pentose phosphate cycle) (M00004)
- PRPP biosynthesis, ribose-5P => PRPP (M00005)
- Pentose phosphate pathway, oxidative phase, glucose-6P => ribulose-5P (M00006)
- Pentose phosphate pathway, non-oxidative phase, fructose-6P => ribose-5P (M00007)
- Galacturonate degradation, bacteria, galacturonate => pyruvate + glyceraldehyde-3P (M00631)
